# Polycyclic aromatic hydrocarbon degradation - Immundisolibacter cernigliae
KEGG pathway gbi00624
Organism: Immundisolibacter cernigliae (Prokaryotes > Bacteria > other Gammaproteobacteria > Immundisolibacter)
The steps and any description are KEGG's general ones. This genome's genes are matched to them by orthology.
Class: Metabolism > Xenobiotics biodegradation and metabolism

[Reactions]
Phthalate => cis-4,5-Dihydroxycyclohexa-1(6),2-diene-1,2-dicarboxylate. Phthalate + Oxygen + NADH + H+ <=> cis-4,5-Dihydroxycyclohexa-1(6),2-diene-1,2-dicarboxylate + NAD+ (R03630, EC 1.14.12.7). Catalysed by phthalate 4,5-dioxygenase: PG2T_14045.
3,4-Dihydroxybenzoate => 4-Carboxy-2-hydroxymuconate semialdehyde. 3,4-Dihydroxybenzoate + Oxygen <=> 4-Carboxy-2-hydroxymuconate semialdehyde (R01632, EC 1.13.11.8). Catalysed by protocatechuate 4,5-dioxygenase, beta chain: PG2T_11290, PG2T_11315.
Fluorene => Fluoren-9-ol. Fluorene + Oxygen + NADH + H+ <=> Fluoren-9-ol + NAD+ + H2O (R05422, EC 1.14.12.12). Catalysed by naphthalene 1,2-dioxygenase subunit alpha: PG2T_11300.
Fluorene => (+)-(3S,4R)-cis-3,4-Dihydroxy-3,4-dihydrofluorene. Fluorene + Oxygen + NADH + H+ <=> (+)-(3S,4R)-cis-3,4-Dihydroxy-3,4-dihydrofluorene + NAD+ (R05423, EC 1.14.12.12). Catalysed by naphthalene 1,2-dioxygenase subunit alpha: PG2T_11300.
Anthracene => Anthracene-cis-1,2-dihydrodiol. Anthracene + Oxygen + NADH + H+ <=> Anthracene-cis-1,2-dihydrodiol + NAD+ (R07704, EC 1.14.12.12). Catalysed by naphthalene 1,2-dioxygenase subunit alpha: PG2T_11300.
Benzo[a]pyrene => Benzo[a]pyrene-cis-9,10-dihydrodiol. Benzo[a]pyrene + Oxygen + NADH + H+ <=> Benzo[a]pyrene-cis-9,10-dihydrodiol + NAD+ (R09159, EC 1.14.12.12). Catalysed by naphthalene 1,2-dioxygenase subunit alpha: PG2T_11300.
